Organism: Victivallis vadensis. Proteins placed by automatic annotation (unreviewed entries).

Sub-pathway: 2-amino-4-hydroxy-6-hydroxymethyl-7,8-dihydropteridine diphosphate from 7,8-dihydroneopterin triphosphate
Step 3 of 4: dihydroneopterin aldolase (EC 4.1.2.25). Genes: C8D82_1225 (A0A2U1ARZ5)
  7,8-dihydroneopterin = 6-hydroxymethyl-7,8-dihydropterin + glycolaldehyde [RHEA:10540]

Not placed at a step:
Other members. Genes: C8D82_14316 (A0A2U1AFH1)

Pathway: tetrahydrofolate biosynthesis (cofactor biosynthesis) in Victivallis vadensis.
